Initiation of Nuclear Envelope (NE) Reformation

Organism: Bos taurus
Source: Reactome R-BTA-2995383

Inferred computationally, by protein orthology, from the curated human pathway; names of forms and residue numbers follow that pathway's proteins.

PMID: 18628300, 23498932, 28841419

Parent pathway: Nuclear Envelope (NE) Reassembly

Steps in order:

1. ANKLE2 is deacetylated by SIRT2
Inputs: H2O [cytosol] + NAD [cytosol] + Ac-K302-ANKLE2 [endoplasmic reticulum membrane]
Outputs: NAM [cytosol] + ANKLE2 [endoplasmic reticulum membrane] + 2'-O-acetyl-ADP-ribose [cytosol]
Catalysed by: SIRT2 [cytosol], NAD-dependent protein lysine deacetylase activity (EC 2.3.1.286)
Where:
  Ac-K302-ANKLE2: with N6-acetyl-L-lysine at 302
  NAM = nicotinamide
  2'-O-acetyl-ADP-ribose = 2''-O-acetyl-ADP-D-ribose
PMID: 27875273, 22770216
Next: step 5, step 2

2. ANKLE2 binds PP2A
Inputs: ANKLE2 [endoplasmic reticulum membrane] + PP2A (Aalpha:B55alpha:Calpha) [cytosol]
Outputs: ANKLE2:PP2A [endoplasmic reticulum membrane]
Where:
  PP2A (Aalpha:B55alpha:Calpha) = complex of PPP2CA, PPP2R1A, A0A3Q1M3I6
  ANKLE2:PP2A = complex of ANKLE2, PP2A (Aalpha:B55alpha:Calpha)
PMID: 22770216
Next: step 3

3. PP2A dephosphorylates BANF1
Inputs: 6 H2O + p-T2,T3,S4-BANF1
Outputs: 6 Pi + BANF1
Location: cytosol
Catalysed by: ANKLE2:PP2A [endoplasmic reticulum membrane], protein serine/threonine phosphatase activity (active unit: PP2A (Aalpha:B55alpha:Calpha)) (EC 3.1.3.16)
Where:
  p-T2,T3,S4-BANF1 = complex of 2 phospho-BANF1
  phospho-BANF1: with O-phospho-L-threonine at 2, O-phospho-L-threonine at 3, O-phospho-L-serine at 4
  BANF1 (as a complex) = complex of 2 BANF1
PMID: 20711181, 22770216
Next: step 4

4. BANF1 binds chromatin, EMD/TMPO/LEMD3/LEMD2 and lamins
Inputs: Lamin dimers [cytosol] + EMD/ TMPO/ LEMD3/ LEMD2 [nuclear envelope] + Chromatin [chromosome] + BANF1 [cytosol]
Outputs: EMD/TMPO/LEMD3/LEMD2:Lamin filaments:BANF1:Chromatin [nuclear envelope]
Where:
  Lamin dimers = any of Lamin C dimer, Lamin A dimer, Lamin B1 dimer
  Lamin C dimer = complex of 2 LMNA-2
  Lamin A dimer = complex of 2 LMNA-1
  Lamin B1 dimer = complex of 2 LMNB1
  EMD/ TMPO/ LEMD3/ LEMD2 = any of EMD, RBM39(1-911)
  Chromatin = any of Sister Centromere, Sister Chromatid
  EMD/TMPO/LEMD3/LEMD2:Lamin filaments:BANF1:Chromatin = complex of Lamin filaments, EMD/ TMPO/ LEMD3/ LEMD2, Chromatin, BANF1
PMID: 18628300, 19620630, 27875273, 22770216

5. ANKLE2 binds VRK1,(VRK2)
Inputs: ANKLE2 [endoplasmic reticulum membrane] + VRK1,(VRK2) [cytosol]
Outputs: ANKLE2:VRK1/VRK2 [endoplasmic reticulum membrane]
Where:
  VRK1,(VRK2) = any of VRK1, VRK2-2
  ANKLE2:VRK1/VRK2 = complex of ANKLE2, VRK1,(VRK2)
PMID: 22770216

6. CDK1 phosphorylates LBR
Inputs: 2 ATP [cytosol] + LBR [nuclear envelope]
Outputs: phospho-LBR [nuclear envelope] + 2 ADP [cytosol]
Catalysed by: CCNB1,CCNB2:p-T161-CDK1 [cytosol], cyclin-dependent protein serine/threonine kinase activity (EC 2.7.11.22)
Where:
  phospho-LBR: with O-phospho-L-serine at 71, O-phospho-L-serine at 86
  CCNB1,CCNB2:p-T161-CDK1 = any of CCNB1:p-T161-CDK1, CCNB2:p-T161-CDK1
  CCNB1:p-T161-CDK1 = complex of p-T161-CDK1, CCNB1
  p-T161-CDK1: with O-phospho-L-threonine at 161
  CCNB2:p-T161-CDK1 = complex of p-T161-CDK1, CCNB2
PMID: 21795390
Next: step 7

7. LBR binds KPNB1
Inputs: phospho-LBR [nuclear envelope] + KPNB1 [cytosol]
Outputs: p-S71,S86-LBR:KPNB1 [nuclear envelope]
Where:
  p-S71,S86-LBR:KPNB1 = complex of phospho-LBR, KPNB1
PMID: 20576617, 21795390

Members (17): A0A3Q1M3I6, ANKLE2, BANF1, CCNB1, CCNB2, CDK1, EMD, KPNB1, LBR, LMNA, LMNB1, PPP2CA, PPP2R1A, RBM39, SIRT2, VRK1, VRK2